Organism: Rattus norvegicus (translated from human by orthology)

Regulation collected from pathway and interaction resources:
1. Binding partners, no direction known: A0A8I5ZLV3 [HPRD, SPIKE; PMID 14667819, 16713569]

Target: Man2c1
Identifier: F1LPQ3